MapMan bin: Protein biosynthesis > ribosome biogenesis > large ribosomal subunit (LSU) > LSU processome > pre-60S ribosomal subunit nuclear export > NOC export complexes > component NOC2
Species: Phyllostachys edulis
Database: MapMan bin assignment (PLAZA 5.0)
Identifier: 17.1.2.2.2.1.2
Parent bin: Protein biosynthesis > ribosome biogenesis > large ribosomal subunit (LSU) > LSU processome > pre-60S ribosomal subunit nuclear export > NOC export complexes

Genes assigned to this bin (4):
- PH02Gene14843
- PH02Gene18041
- PH02Gene36386
- PH02Gene42069
